Bacterial cellulose biosynthesis in Aliidiomarina shirensis

Class: Glycan metabolism. Proteins placed by automatic annotation (unreviewed entries).

Member: cellulose synthase (UDP-forming) (EC 2.4.1.12). Genes: bcsA (CWE13_10650, A0A432WQC7)
  [(1->4)-beta-D-glucosyl](n) + UDP-alpha-D-glucose = [(1->4)-beta-D-glucosyl](n+1) + UDP + H(+) [RHEA:19929]
Other members. Genes: CWE13_10645 (A0A432WQB3)
